Threonine biosynthesis from homoserine

Organism: Vicia faba var. faba
Source: Plant Reactome R-VFA-1119262; GO: L-threonine biosynthetic process (GO:0009088)

Inferred computationally, by protein orthology, from the curated rice pathway; names of forms and residue numbers follow that pathway's proteins.

Part of: Amino acid biosynthesis

Steps in order:

Reaction 1: homoserine kinase
Reaction: homoserine + ATP → O-phospho-L-homoserine + ADP
Location: plastid stroma
Catalysed by: Vfaba.Hedin2.R1.1g288040 [cytosol], homoserine kinase activity (EC 2.7.1.39)
Where:
  homoserine = L-homoserine
Follows, from another pathway: homoserine dehydrogenase (in Homoserine biosynthesis)
Next: step 2

Reaction 2: threonine synthase
Reaction: O-phospho-L-homoserine + H2O → Pi + L-Thr
Location: cytosol
Catalysed by: Homologues of threonine synthase (LOC_OS01G49890.1), threonine synthase activity (EC 4.2.3.1)
Where:
  L-Thr = L-threonine zwitterion
  Homologues of threonine synthase (LOC_OS01G49890.1) = any of Vfaba.Hedin2.R1.Ung081080, Vfaba.Hedin2.R1.4g209240

Genes (3): Vfaba.Hedin2.R1.1g288040, Vfaba.Hedin2.R1.4g209240, Vfaba.Hedin2.R1.Ung081080